Target: Reep1
Organism: Mus musculus (translated from human by orthology)
Identifier: Q8BGH4
Protein name: Receptor expression-enhancing protein 1

Regulation collected from pathway and interaction resources:
Phosphorylation at Ser152 by Prkaa2 [PhosphoSite]